Organism: Desulfoluna limicola ASN36, genome GCF_021654575.1 (Thermodesulfobacteriota); 7 of 11 orthologous groups of one pathway present.

- ThiC, 4-amino-2-methyl-5-hydroxymethylpyrimidine (HMP) synthase ThiC (COG0422; EC 4.1.99.17): L6434_RS08300 (WP_236892429.1, 434 aa), L6434_RS23900 (WP_236890639.1, 441 aa)
  5-amino-1-(5-phospho-beta-D-ribosyl)imidazole + S-adenosyl-L-methionine = 4-amino-2-methyl-5-(phosphooxymethyl)pyrimidine + CO + 5'-deoxyadenosine + formate + L-methionine + 3 H(+)
- ThiD, Hydroxymethylpyrimidine/phosphomethylpyrimidine kinase (COG0351; EC 2.7.1.49;EC 2.7.4.7): L6434_RS01995 (WP_276574667.1, 267 aa)
  4-amino-5-hydroxymethyl-2-methylpyrimidine + ATP = 4-amino-2-methyl-5-(phosphooxymethyl)pyrimidine + ADP + H(+); 4-amino-2-methyl-5-(phosphooxymethyl)pyrimidine + ATP = 4-amino-2-methyl-5-(diphosphooxymethyl)pyrimidine + ADP
- ThiS, Sulfur carrier protein ThiS (COG2104): L6434_RS08325 (WP_236892434.1, 66 aa)
- ThiE, Thiamine monophosphate synthase (COG0352; EC 2.5.1.3): L6434_RS08305 (WP_236892430.1, 209 aa)
  (1) 2-[(2R,5Z)-2-carboxy-4-methylthiazol-5(2H)-ylidene]ethyl phosphate + 4-amino-2-methyl-5-(diphosphooxymethyl)pyrimidine + 2 H(+) = thiamine phosphate + CO2 + diphosphate. (2) 2-(2-carboxy-4-methylthiazol-5-yl)ethyl phosphate + 4-amino-2-methyl-5-(diphosphooxymethyl)pyrimidine + 2 H(+) = thiamine phosphate + CO2 + diphosphate. (3) 4-methyl-5-(2-phosphooxyethyl)-thiazole + 4-amino-2-methyl-5-(diphosphooxymethyl)pyrimidine + H(+) = thiamine phosphate + diphosphate
- ThiG, Thiazole synthase ThiGH, ThiG subunit (COG2022; EC 2.8.1.10): L6434_RS08320 (WP_236892433.1, 259 aa)
  [ThiS sulfur-carrier protein]-C-terminal-Gly-aminoethanethioate + 2-iminoacetate + 1-deoxy-D-xylulose 5-phosphate = [ThiS sulfur-carrier protein]-C-terminal Gly-Gly + 2-[(2R,5Z)-2-carboxy-4-methylthiazol-5(2H)-ylidene]ethyl phosphate + 2 H2O + H(+)
- ThiH, 2-iminoacetate synthase ThiH (COG1060; EC 4.1.99.19): L6434_RS07630 (WP_276574658.1, 351 aa), L6434_RS07635 (WP_236892280.1, 360 aa), L6434_RS08315 (WP_236892432.1, 366 aa), L6434_RS21730 (WP_236890212.1, 479 aa)
  L-tyrosine + S-adenosyl-L-methionine + NADPH = 2-iminoacetate + 4-methylphenol + 5'-deoxyadenosine + L-methionine + NADP(+)
- ThiL, Thiamine monophosphate kinase (COG0611; EC 2.7.4.16): L6434_RS15085 (WP_236888911.1, 318 aa)
  thiamine phosphate + ATP = thiamine diphosphate + ADP
Not found in this genome: ThiI (COG0301), ThiM (COG2145), ThiN (COG1564), ThiR (COG1992)

Pathway or system: Thiamine biosynthesis.
